Selenocysteinyl-tRNA(Sec) biosynthesis in Powellomyces hirtus

Class: Aminoacyl-tRNA biosynthesis. Proteins placed by automatic annotation (unreviewed entries).

Other members. Genes: PhCBS80983_g06166 (A0A507DSC1), PhCBS80983_g04255 (A0A507DYG7)
